Organism: Luteimonas wenzhouensis. Proteins placed by automatic annotation (unreviewed entries).

Sub-pathway: D-glyceraldehyde 3-phosphate and glycerone phosphate from D-glucose
Step 2 of 4: glucose-6-phosphate isomerase (EC 5.3.1.9). Genes: pgi (FQY79_03900, A0A5C5U4X9)
  alpha-D-glucose 6-phosphate = beta-D-fructose 6-phosphate [RHEA:11816]
Step 3 of 4: diphosphate--fructose-6-phosphate 1-phosphotransferase (EC 2.7.1.90). Genes: pfp (FQY79_14640, A0A5C5TTH8)
  beta-D-fructose 6-phosphate + diphosphate = beta-D-fructose 1,6-bisphosphate + phosphate + H(+) [RHEA:13613]
Step 4 of 4: fructose-bisphosphate aldolase (EC 4.1.2.13). Genes: FQY79_12585 (A0A5C5TW05)
  beta-D-fructose 1,6-bisphosphate = D-glyceraldehyde 3-phosphate + dihydroxyacetone phosphate [RHEA:14729]

Sub-pathway: D-glyceraldehyde 3-phosphate from glycerone phosphate
Step 1 of 1: triose-phosphate isomerase (EC 5.3.1.1). Genes: tpiA (FQY79_03675, A0A5C5U4U3)
  D-glyceraldehyde 3-phosphate = dihydroxyacetone phosphate [RHEA:18585]

Sub-pathway: pyruvate from D-glyceraldehyde 3-phosphate
Step 2 of 5: phosphoglycerate kinase (EC 2.7.2.3). Genes: pgk (FQY79_12575, A0A5C5TVQ1)
  (2R)-3-phosphoglycerate + ATP = (2R)-3-phospho-glyceroyl phosphate + ADP [RHEA:14801]
Step 3 of 5: phosphoglycerate mutase (2,3-diphosphoglycerate-dependent) (EC 5.4.2.11); phosphoglycerate mutase (2,3-diphosphoglycerate-independent) (EC 5.4.2.12). Genes: gpmI (FQY79_10775, A0A5C5TXW9)
  (2R)-2-phosphoglycerate = (2R)-3-phosphoglycerate [RHEA:15901]
Step 4 of 5: phosphopyruvate hydratase (EC 4.2.1.11). Genes: eno (FQY79_04215, A0A5C5U2F6)
  (2R)-2-phosphoglycerate = phosphoenolpyruvate + H2O [RHEA:10164]
Step 5 of 5: pyruvate kinase (EC 2.7.1.40). Genes: pyk (FQY79_12580, A0A5C5TW94)
  pyruvate + ATP = phosphoenolpyruvate + ADP + H(+) [RHEA:18157]

Not placed at a step:
Other members. Genes: FQY79_10610 (A0A5C5TXS6)

Pathway: glycolysis (carbohydrate degradation) in Luteimonas wenzhouensis.
